Organism: Acinetobacter shaoyimingii. Proteins placed by automatic annotation (unreviewed entries).

Member: anhydro-N-acetylmuramic acid kinase (EC 2.7.1.170). Genes: anmK (G8E00_16220, A0A6G8S065)
  1,6-anhydro-N-acetyl-beta-muramate + ATP + H2O = N-acetyl-D-muramate 6-phosphate + ADP + H(+) [RHEA:24952]

Pathway: 1,6-anhydro-N-acetylmuramate degradation (amino-sugar metabolism) in Acinetobacter shaoyimingii.
